Tetrahydrofolylpolyglutamate biosynthesis in Marchantia polymorpha

Class: Cofactor biosynthesis. Proteins placed by automatic annotation (unreviewed entries).

Member: tetrahydrofolate synthase (EC 6.3.2.17). Genes: MARPO_0010s0086 (A0A2R6XKP2)
  (6S)-5,6,7,8-tetrahydrofolyl-(gamma-L-Glu)(n) + L-glutamate + ATP = (6S)-5,6,7,8-tetrahydrofolyl-(gamma-L-Glu)(n+1) + ADP + phosphate + H(+) [RHEA:10580]
